# Polyamine metabolism > cadaverine biosynthesis

Organism: Daucus carota
Source: MapMan bin assignment (PLAZA 5.0)

Polyamine metabolism > cadaverine biosynthesis > lysine decarboxylase (1):
DCAR_023663

Identifier: 8.3
Parent bin: Polyamine metabolism
Child terms with annotated genes: Polyamine metabolism > cadaverine biosynthesis > lysine decarboxylase (1)
